Pyridoxine 5'-phosphate biosynthesis in Streptomyces diacarni

Class: Cofactor biosynthesis. Proteins placed by automatic annotation (unreviewed entries).

Sub-pathway: pyridoxine 5'-phosphate from D-erythrose 4-phosphate
Step 3 of 5: phosphoserine transaminase (EC 2.6.1.52). Genes: serC (DTL70_03090, A0A367FER9)
  O-phospho-L-serine + 2-oxoglutarate = 3-phosphooxypyruvate + L-glutamate [RHEA:14329]
  4-(phosphooxy)-L-threonine + 2-oxoglutarate = (R)-3-hydroxy-2-oxo-4-phosphooxybutanoate + L-glutamate [RHEA:16573]
